L-histidine degradation into L-glutamate in Streptomyces murinus

Class: Amino-acid degradation. Proteins placed by automatic annotation (unreviewed entries).

Sub-pathway: N-formimidoyl-L-glutamate from L-histidine
Step 1 of 3: histidine ammonia-lyase (EC 4.3.1.3). Genes: hutH (HDA42_004796, A0A7W3RNM5)
  L-histidine = trans-urocanate + NH4(+) [RHEA:21232]
Step 2 of 3: urocanate hydratase (EC 4.2.1.49). Genes: hutU (HDA42_003224, A0A7W3RLF8)
  4-imidazolone-5-propanoate = trans-urocanate + H2O [RHEA:13101]
Step 3 of 3: imidazolonepropionase (EC 3.5.2.7). Genes: hutI (HDA42_003221, A0A7W3RM32)
  4-imidazolone-5-propanoate + H2O = N-formimidoyl-L-glutamate [RHEA:23660]
